A KEGG organism pathway
Organism: Phaeodactylum tricornutum (Eukaryotes > Protists > Stramenopiles > Diatoms)
Genes are placed on KEGG's reference pathway by orthology. The organism may not use every step.

## Interactions and regulation (reference wiring, genes placed by orthology)
* PHATR_18620 [CHMP5] binds PHATRDRAFT_30898 [VPS4]/PHATRDRAFT_32097 [VPS4].
* PHATRDRAFT_30898 [VPS4]/PHATRDRAFT_32097 [VPS4] binds PHATRDRAFT_47496 [VTA1].
* PHATRDRAFT_11901 [CHMP1]/PHATRDRAFT_31375 [CHMP1] binds the complex of PHATRDRAFT_30898 [VPS4]/PHATRDRAFT_32097 [VPS4] + PHATRDRAFT_47496 [VTA1] and PHATRDRAFT_5904 [CHMP2A].

## Genes
* PHATRDRAFT_49524: hypothetical protein [K00889; EC 2.7.1.68]
* PHATRDRAFT_12431: hypothetical protein [K01115; EC 3.1.4.4]
* CHC (PHATRDRAFT_54801): hypothetical protein [K04646]
* AP1alpha (PHATRDRAFT_54442): hypothetical protein [K11824]
* AP2mu (PHATRDRAFT_18142): hypothetical protein [K11826]
* AP2sigma (PHATRDRAFT_54935): hypothetical protein [K11827]
* PHATRDRAFT_27639: hypothetical protein [K00910; EC 2.7.11.15]
* HSP70A (PHATRDRAFT_54019): protein heat shock protein Hsp70 [K03283]
* PHATRDRAFT_35252: f-actin capping protein [K10364]
* PHATRDRAFT_9601: protein of f-actin capping protein [K10365]
* PHATRDRAFT_17936: hypothetical protein [K18467]
* PHATRDRAFT_12113: hypothetical protein [K18466]
* PHATR_43830: vacuolar protein sorting-associated protein 35 [K18468]
* PHATRDRAFT_12752: hypothetical protein [K11839; EC 3.4.19.12]
* PHATRDRAFT_2936: hypothetical protein [K11839; EC 3.4.19.12]
* PHATR_3692: hypothetical protein [K11839; EC 3.4.19.12]
* Rab7 (PHATRDRAFT_51199): hypothetical protein [K07897; EC 3.6.5.2]
* PHATRDRAFT_28874: hypothetical protein [K12183]
* PHATRDRAFT_49632: hypothetical protein [K12183]
* PHATRDRAFT_19669: hypothetical protein [K12184]
* PHATRDRAFT_32539: hypothetical protein [K12185]
* PHATRDRAFT_16493: hypothetical protein [K12188]
* PHATRDRAFT_44534: hypothetical protein [K12190]
* PHATRDRAFT_38893: hypothetical protein [K12189]
* PHATRDRAFT_49220: hypothetical protein [K12195]
* PHATRDRAFT_38130: hypothetical protein [K12194]
* PHATRDRAFT_5904: hypothetical protein [K12191]
* PHATRDRAFT_30898: vacuolar protein [K12196]
* PHATRDRAFT_32097: hypothetical protein [K12196]
* PHATRDRAFT_47496: hypothetical protein [K12199]
* PHATRDRAFT_11901: hypothetical protein [K12197]
* PHATRDRAFT_31375: hypothetical protein [K12197]
* PHATR_18620: hypothetical protein [K12198]
* PHATRDRAFT_3137: hypothetical protein [K17917]
* Rab5a (PHATRDRAFT_51511): hypothetical protein [K07889]
* PHATRDRAFT_30394: hypothetical protein [K12483]
* VPS45 (PHATR_36720): hypothetical protein [K12479]
* Rab11 (PHATRDRAFT_31160): hypothetical protein [K07905]
* PHATRDRAFT_21791: hypothetical protein [K12486]
* PHATRDRAFT_50442: hypothetical protein [K12492]
* Sec7D (PHATRDRAFT_54591): hypothetical protein [K18442]
* Sec7C (PHATRDRAFT_50615): hypothetical protein [K18443]
* Arf1 (PHATRDRAFT_43251): hypothetical protein [K07937]

This pathway is Endocytosis - Phaeodactylum tricornutum.
KEGG pathway pti04144
Class: Cellular Processes > Transport and catabolism

Endocytosis is a mechanism for cells to remove ligands, nutrients, and plasma membrane (PM) proteins, and lipids from the cell surface, bringing them into the cell interior. Transmembrane proteins entering through clathrin-dependent endocytosis (CDE) have sequences in their cytoplasmic domains that bind to the APs (adaptor-related protein complexes) and enable their rapid removal from the PM. In addition to APs and clathrin, there are numerous accessory proteins including dynamin. Depending on the various proteins that enter the endosome membrane, these cargoes are sorted to distinct destinations. Some cargoes, such as nutrient receptors, are recycled back to the PM. Ubiquitylated membrane proteins, such as activated growth-factor receptors, are sorted into intraluminal vesicles and eventually end up in the lysosome lumen via multivesicular endosomes (MVEs). There are distinct mechanisms of clathrin-independent endocytosis (CIE) depending upon the cargo and the cell type.
